Two-component system - Orrella daihaiensis
KEGG pathway odh02020
Organism: Orrella daihaiensis (Prokaryotes > Bacteria > Betaproteobacteria > Orrella)
Genes are placed on KEGG's reference pathway by orthology. The organism may not use every step.
Only part of this genome's gene assignments is listed here.
Class: Environmental Information Processing > Signal transduction

[Interactions and regulation (reference wiring, genes placed by orthology)]
- Key: -> activation, -| inhibition, => induced expression, =| repressed expression, --- binding, -+- dissociation, ..> indirect effect, -/- lost interaction, ... state change.
- Orthophosphate is linked to phoR (relation type not given)
- phoR -> phoB (phosphorylation)
- Nitrate/Nitrite is linked to DHf2319_03370 [narX] (relation type not given)
- Potassium cation is linked to DHf2319_02970 [envZ]/DHf2319_03885 [envZ] (relation type not given)
- Nitrogen is linked to DHf2319_07450 [glnL] and DHf2319_01115 [ntrY] (relation type not given)
- DHf2319_07450 [glnL] -> ntrC (phosphorylation)

[Genes]
- DHf2319_03415: nitrate reductase subunit alpha [K00370; EC 1.7.5.1, 1.7.99.-]
- narH (DHf2319_03420): nitrate reductase subunit beta [K00371; EC 1.7.5.1, 1.7.99.-]
- narI (DHf2319_03430): respiratory nitrate reductase subunit gamma [K00374; EC 1.7.5.1, 1.7.99.-]
- ccoN (DHf2319_04780): cytochrome-c oxidase, cbb3-type subunit I [K00404; EC 7.1.1.9]
- ccoO (DHf2319_04785): cytochrome c oxidase cbb3-type subunit II [K00405]
- ccoP (DHf2319_04795): cytochrome c oxidase cbb3-type subunit III [K00406]
- petA (DHf2319_01420): ubiquinol-cytochrome c reductase iron-sulfur subunit [K00411; EC 7.1.1.8]
- DHf2319_05985: cytochrome ubiquinol oxidase subunit I [K00425; EC 7.1.1.7]
- DHf2319_09465: cytochrome ubiquinol oxidase subunit I [K00425; EC 7.1.1.7]
- DHf2319_05650: cytochrome d ubiquinol oxidase subunit II [K00426; EC 7.1.1.7]
- cydB (DHf2319_05990): cytochrome d ubiquinol oxidase subunit II [K00426; EC 7.1.1.7]
- cydB (DHf2319_09470): cytochrome d ubiquinol oxidase subunit II [K00426; EC 7.1.1.7]
- DHf2319_06465: acetyl-CoA acetyltransferase [K00626; EC 2.3.1.9]
- DHf2319_07790: thiolase domain-containing protein [K00626; EC 2.3.1.9]
- DHf2319_08625: acetyl-CoA C-acyltransferase family protein [K00626; EC 2.3.1.9]
- DHf2319_07690: [protein-PII] uridylyltransferase [K00990; EC 2.7.7.59]
- glsA (DHf2319_11335): glutaminase A [K01425; EC 3.5.1.2]
- DHf2319_12960: CoA ester lyase [K01644; EC 4.1.3.34]
- DHf2319_01225: COX15/CtaA family protein [K02259; EC 1.17.99.9]
- cpaB (DHf2319_08020): pilus assembly protein CpaB [K02279]
- tadA (DHf2319_08010): Flp pilus assembly complex ATPase component TadA [K02283; EC 7.4.2.8]
- dnaA (DHf2319_00950): chromosomal replication initiator protein [K02313]
- rpoN (DHf2319_01045): RNA polymerase sigma-54 factor [K03092]
- DHf2319_08875: DegQ family serine endoprotease [K04771; EC 3.4.21.107]
- msrP (DHf2319_08955): methionine sulfoxide reductase catalytic subunit [K07147; EC 1.8.-.-]
- phoR (DHf2319_01675): phosphate regulon sensor histidine kinase PhoR [K07636; EC 2.7.13.3]
- DHf2319_02970: HAMP domain-containing protein [K07638; EC 2.7.13.3]
- DHf2319_03885: HAMP domain-containing protein [K07638; EC 2.7.13.3]
- phoB (DHf2319_01680): two-component system, OmpR family, phosphate regulon response regulator PhoB [K07657]
- DHf2319_03370: type IV pili methyl-accepting chemotaxis transducer N-terminal domain-containing protein [K07673; EC 2.7.13.3]
- DHf2319_07450: PAS domain-containing protein [K07708; EC 2.7.13.3]
- ntrC (DHf2319_07455): two-component system, NtrC family, nitrogen regulation response regulator GlnG [K07712]
- DHf2319_03135: tripartite tricarboxylate transporter permease [K07793]
- DHf2319_10365: tripartite tricarboxylate transporter TctB family protein [K07794]
- DHf2319_06825: DctP family TRAP transporter solute-binding subunit [K11688]
- DHf2319_01915: TRAP transporter small permease subunit [K11689]
- DHf2319_12835: TRAP transporter small permease subunit [K11689]
- DHf2319_01925: TRAP transporter large permease [K11690]
- DHf2319_02060: TRAP transporter large permease [K11690]
- DHf2319_01115: HAMP domain-containing protein [K13598; EC 2.7.13.3]
- DHf2319_07135: low molecular weight phosphotyrosine protein phosphatase [K25307; EC 3.1.3.48]
